Type IV secretion system in Magnetospira QH-2

Genome GCF_000968135.1 (Alphaproteobacteria); 5 of 18 orthologous groups present.

- VirB4, Type IV secretion system ATPase VirB4 (COG3451): MGMAQ_RS19010 (WP_046023565.1, 939 aa)
- VirB8, Type IV secretion/DNA transfer system core protein VirB8 (COG3736): MGMAQ_RS18995 (WP_046023562.1, 251 aa)
- VirB9, Type IV secretion/DNA transfer system protein VirB9/TraO/TrbG/CagX (COG3504): MGMAQ_RS18990 (WP_046023561.1, 345 aa)
- VirB10, Type IV secretion/DNA transfer system protein VirB10/TraF (COG2948): MGMAQ_RS20015 (WP_052716600.1, 450 aa)
- VirD4, Type IV secretion/DNA transfer system ATPase VirD4/TraG/TraD (COG3505): MGMAQ_RS11335 (WP_052716342.1, 533 aa), MGMAQ_RS11410 (WP_046021641.1, 298 aa), MGMAQ_RS11420 (WP_256379968.1, 290 aa), MGMAQ_RS18970 (WP_158498901.1, 503 aa)
Not found in this genome: VirB1 (COG6031), VirB2 (COG3838), VirB3 (COG3702), VirB5 (COG6032), VirB6 (COG3704), VirB7 (COG6033), VirB11 (COG0630), VirD2 (COG3843), VirJ (COG3946), TraF (COG4959), TrbD (COG5268), TrbF (COG3701), TrbL (COG3846)
